Pentose phosphate pathway in Pelomonas puraquae CCUG 52769
Subsystem of EMBL GEMs Pelomonas puraquae CCUG 52769, a genome-scale metabolic model of Pelomonas puraquae CCUG 52769. It holds 12 reactions and 11 genes.
The model file names no subsystems; reactions are grouped by the subsystem or pathway that their identifiers have in BiGG, VMH, KEGG or MetaCyc, so a group may be only a fragment of its pathway.

- Sedoheptulose 1,7-bisphosphate <-> Dihydroxyacetone phosphate + D-Erythrose 4-phosphate in the cytosol. Sedoheptulose 1,7-bisphosphate D-glyceraldehyde-3-phosphate-lyase (EC 4.1.2.13), encoded by WP_088485476.1.
- Glyceraldehyde 3-phosphate + Sedoheptulose 7-phosphate <-> D-Erythrose 4-phosphate + D-Fructose 6-phosphate in the cytosol. Transaldolase (EC 2.2.1.2), encoded by WP_088482211.1.
- D-Erythrose 4-phosphate + D-Xylulose 5-phosphate <-> D-Fructose 6-phosphate + Glyceraldehyde 3-phosphate in the cytosol. Transketolase (EC 2.2.1.1), encoded by WP_088482918.1 or WP_088485758.1.
- Alpha-D-Ribose 5-phosphate + D-Xylulose 5-phosphate <-> Glyceraldehyde 3-phosphate + Sedoheptulose 7-phosphate in the cytosol. Transketolase (EC 2.2.1.1), encoded by WP_088482918.1 or WP_088485758.1.
- D-Glucose 6-phosphate + Nicotinamide adenine dinucleotide phosphate <-> 6-phospho-D-glucono-1,5-lactone + H+ + Nicotinamide adenine dinucleotide phosphate - reduced in the cytosol. Glucose 6-phosphate dehydrogenase (EC 1.1.1.49), encoded by WP_088482463.1.
- 6-phospho-D-glucono-1,5-lactone + H2O -> 6-Phospho-D-gluconate + H+ in the cytosol. 6-phosphogluconolactonase (EC 3.1.1.31), encoded by WP_088485511.1.
- 6-Phospho-D-gluconate -> 2-Dehydro-3-deoxy-D-gluconate 6-phosphate + H2O in the cytosol. 6-phosphogluconate dehydratase (EC 4.2.1.12), encoded by WP_088486013.1.
- 2-Dehydro-3-deoxy-D-gluconate 6-phosphate -> Glyceraldehyde 3-phosphate + Pyruvate in the cytosol. 2-dehydro-3-deoxy-phosphogluconate aldolase (EC 4.1.2.55), encoded by WP_088486044.1.
- D-Glucose 6-phosphate <-> Beta D glucose 6 phosphate in the cytosol. Glucose 6 phosphate isomerase (EC 5.3.1.9), encoded by WP_088482210.1.
- Nicotinamide adenine dinucleotide phosphate + Beta D glucose 6 phosphate -> 6-phospho-D-glucono-1,5-lactone + H+ + Nicotinamide adenine dinucleotide phosphate - reduced in the cytosol. Beta-D-Glucose-6-phosphate NADP+ 1-oxoreductase (EC 1.1.1.49), encoded by WP_088482463.1.
- Alpha-D-Ribose 5-phosphate <-> D-Ribulose 5-phosphate in the cytosol. Ribose-5-phosphate isomerase (EC 5.3.1.6), encoded by WP_088481604.1.
- D-Ribulose 5-phosphate <-> D-Xylulose 5-phosphate in the cytosol. Ribulose 5-phosphate 3-epimerase (EC 5.1.3.1), encoded by WP_088484085.1.